Longevity regulating pathway - multiple species in Brettanomyces bruxellensis
Subsystem of Dekkera_bruxellensis (Yeast-Species-GEMs, models), a genome-scale metabolic model of Brettanomyces bruxellensis. It holds 3 reactions and 6 genes.

1. adenylate cyclase, EC 4.6.1.1
   ATP -> 3',5'-cyclic AMP + diphosphate  (cytoplasm)
   Genes: A0A3F2Y8M3_DEKBR

2. NAD nucleosidase nuclear, EC 3.5.1.-
   H2O + NAD -> ADP-ribose + H+ + nicotinamide  (nucleus)
   Genes: A0A3F2Y883_DEKBR or A0A3F2YA40_DEKBR or A0A3F2Y889_DEKBR or Dekkera_bruxellensis@Seq_5363

3. nicotinamidase, EC 3.5.1.19
   H2O + nicotinamide -> ammonium + nicotinate  (cytoplasm)
   Genes: A0A3F2Y1N8_DEKBR

Genes: A0A3F2Y8M3_DEKBR, A0A3F2Y883_DEKBR, A0A3F2YA40_DEKBR, A0A3F2Y889_DEKBR, Dekkera_bruxellensis@Seq_5363, A0A3F2Y1N8_DEKBR